L-proline degradation into L-glutamate in Streptomyces netropsis

Class: Amino-acid degradation. Proteins placed by automatic annotation (unreviewed entries).

Sub-pathway: L-glutamate from L-proline
Step 1 of 2: proline dehydrogenase (EC 1.5.5.2). Genes: FHS38_001608 (A0A7W7L8G4)
  L-proline + a quinone = (S)-1-pyrroline-5-carboxylate + a quinol + H(+) [RHEA:23784]
Step 2 of 2: L-glutamate gamma-semialdehyde dehydrogenase (EC 1.2.1.88). Genes: FHS38_001607 (A0A7W7L8G1)
  L-glutamate 5-semialdehyde + NAD(+) + H2O = L-glutamate + NADH + 2 H(+) [RHEA:30235]
